Organism: Aegotheles bennettii. Proteins placed by automatic annotation (unreviewed entries).

Sub-pathway: S-adenosyl-L-methionine from L-methionine
Step 1 of 1: methionine adenosyltransferase (EC 2.5.1.6). Genes: Mat2a_1 (AEGBEN_R06719, A0A7K6UHF7), Mat1a (AEGBEN_R00887, A0A7K6ULG0)
  L-methionine + ATP + H2O = S-adenosyl-L-methionine + phosphate + diphosphate [RHEA:21080]

Not placed at a step:
Other members. Genes: Mat2b (AEGBEN_R05212, A0A7K6UKB2)

Pathway: S-adenosyl-L-methionine biosynthesis (amino-acid biosynthesis) in Aegotheles bennettii.
